Leptin and adiponectin
Organism: Mus musculus. WikiPathways WP3934.
This pathway was inferred from Mus musculus pathway "Leptin and adiponectin", WP683 revision 71946, with a 100.0% conversion rate.
Classified as: glucose metabolism disease; adiponectin signaling pathway; leptin system pathway

Proposed mechanism by which leptin and adiponectin stimulate fatty acid oxidation. Adapted from fig 1 in Dyck et al..


Proteins on this pathway have targeted assays available via the CPTAC Assay Portal.

Steps of the pathway (the order is not curated; it follows the arrows of the diagram):
1. Lep leads to Lepr
2. Lepr leads to Prkaa1:Prkab1:Prkag1 complex
3. Prkaa1:Prkab1:Prkag1 complex inhibits Acaca
4. Adipoq leads to Adipor1
5. Adipoq leads to Adipor2
6. Adipor1 leads to Prkaa1:Prkab1:Prkag1 complex
7. Adipor2 leads to Prkaa1:Prkab1:Prkag1 complex
8. Acetyl-CoA leads to Malonyl-CoA (catalysed by Acaca)
9. Malonyl-CoA inhibits Cpt1a [mitochondrion]
10. Fatty acid leads to Fatty acid [mitochondrion] (catalysed by Cpt1a [mitochondrion]; dashed line)
11. Fatty acid [mitochondrion] leads to beta-oxidation [mitochondrion]

Gene products (10): Adipor1, Prkaa1, Prkab1, Lep, Adipor2, Acaca, Prkag1, Lepr, Cpt1a, Adipoq

Small molecules: Fatty acid (CHEBI:35366), Acetyl-CoA (CHEBI:15351), Malonyl-CoA (CHEBI:15531)

Diagram labels: Mitochondrion
References:
- Dyck DJ et al. (2006) The role of adipokines as regulators of skeletal muscle fatty acid metabolism and insulin sensitivity. Acta Physiol (Oxf). PMID 16497175